One subsystem of Lelliottia_amnigena_S28_bc28__testmultiplegenomes_RAST_fbamodel_SEED_model (TheMEMOLab/SalmonMicrobialGenomeAtlas_SMGA), a genome-scale metabolic model of Lelliottia amnigena: 14 reactions and 17 genes.
The model file names no subsystems; reactions are grouped by the subsystem or pathway that their identifiers have in BiGG, VMH, KEGG or MetaCyc, so a group may be only a fragment of its pathway.

- ATP + Glucose-1-phosphate → PPi + ADPglucose in the cytosol_0. ATP alpha D glucose 1 phosphate adenylyltransferase (EC 2.7.7.27), encoded by Lelliottia_amnigena_S28_bc28__testmultiplegenomes.RAST.CDS.2661.
- H2O + Trehalose 6-phosphate → Phosphate + TRHL in the cytosol_0. Trehalose-6-phosphate phosphohydrolase (EC 3.1.3.12), encoded by Lelliottia_amnigena_S28_bc28__testmultiplegenomes.RAST.CDS.4228.
- H2O + TRHL ⇌ 2 D-Glucose in the cytosol_0. alpha,alpha-Trehalose glucohydrolase (EC 3.2.1.28), encoded by Lelliottia_amnigena_S28_bc28__testmultiplegenomes.RAST.CDS.2584 or (Lelliottia_amnigena_S28_bc28__testmultiplegenomes.RAST.CDS.2584 or Lelliottia_amnigena_S28_bc28__testmultiplegenomes.RAST.CDS.4355).
- Maltose + Maltotetraose ⇌ D-Glucose + Maltopentaose in the cytosol_0. Amylomaltase (maltotetraose) (EC 2.4.1.25, 2.4.1.8, 3.2.1.20), encoded by Lelliottia_amnigena_S28_bc28__testmultiplegenomes.RAST.CDS.2673.
- Phosphate + Maltose ⇌ D-Glucose + beta-D-Glucose 1-phosphate in the cytosol_0. Maltose phosphate 1 beta D glucosyltransferase (EC 2.4.1.8), encoded by Lelliottia_amnigena_S28_bc28__testmultiplegenomes.RAST.CDS.2663.
- Maltose + Maltopentaose ⇌ D-Glucose + Maltohexaose in the cytosol_0. Amylomaltase (maltopentaose) (EC 2.4.1.25, 2.4.1.8, 3.2.1.20), encoded by Lelliottia_amnigena_S28_bc28__testmultiplegenomes.RAST.CDS.2673.
- H2O + Trehalose 6-phosphate ⇌ D-Glucose + D-glucose-6-phosphate in the cytosol_0. alpha,alpha-Trehalose-6-phosphate phosphoglucohydrolase (EC 3.2.1.122, 3.2.1.93), encoded by Lelliottia_amnigena_S28_bc28__testmultiplegenomes.RAST.CDS.1803.
- Maltose + Amylotriose ⇌ D-Glucose + Maltotetraose in the cytosol_0. Amylomaltase (maltotriose) (EC 2.4.1.25, 2.4.1.8, 3.2.1.20), encoded by Lelliottia_amnigena_S28_bc28__testmultiplegenomes.RAST.CDS.2673.
- H2O + Amylotriose ⇌ D-Glucose + Maltose in the cytosol_0. Maltodextrin glucosidase (maltotriose) (EC 2.4.1.8, 3.2.1.20), encoded by Lelliottia_amnigena_S28_bc28__testmultiplegenomes.RAST.CDS.1369.
- H2O + Maltose → 2 D-Glucose in the cytosol_0. maltose glucohydrolase (EC 3.2.1.20), encoded by Lelliottia_amnigena_S28_bc28__testmultiplegenomes.RAST.CDS.1369 or Lelliottia_amnigena_S28_bc28__testmultiplegenomes.RAST.CDS.914.
- H2O + 6-Phosphosucrose ⇌ D-glucose-6-phosphate + D-Fructose in the cytosol_0. Sucrose 6-phosphate fructohydrolase (EC 3.2.1.26), encoded by Lelliottia_amnigena_S28_bc28__testmultiplegenomes.RAST.CDS.4724 or Lelliottia_amnigena_S28_bc28__testmultiplegenomes.RAST.CDS.4725.
- beta-D-Glucose 6-phosphate → beta-D-Glucose 1-phosphate in the cytosol_0. beta-D-Glucose 1-phosphate 1,6-phosphomutase (EC 5.4.2.6), encoded by Lelliottia_amnigena_S28_bc28__testmultiplegenomes.RAST.CDS.4560.
- H2O + maltose-6-phosphate → D-Glucose + D-glucose-6-phosphate in the cytosol_0. Maltose-6'-phosphate 6-phosphoglucohydrolase (EC 3.2.1.122), encoded by Lelliottia_amnigena_S28_bc28__testmultiplegenomes.RAST.CDS.3607 or Lelliottia_amnigena_S28_bc28__testmultiplegenomes.RAST.CDS.2276.
- H2O + CELB → 2 D-Glucose in the cytosol_0. cellobiose glucohydrolase (EC 3.2.1.21, 3.2.1.74), encoded by Lelliottia_amnigena_S28_bc28__testmultiplegenomes.RAST.CDS.3894 or (Lelliottia_amnigena_S28_bc28__testmultiplegenomes.RAST.CDS.3269 or Lelliottia_amnigena_S28_bc28__testmultiplegenomes.RAST.CDS.3268).

Genes: Lelliottia_amnigena_S28_bc28__testmultiplegenomes.RAST.CDS.1369, Lelliottia_amnigena_S28_bc28__testmultiplegenomes.RAST.CDS.914, Lelliottia_amnigena_S28_bc28__testmultiplegenomes.RAST.CDS.2673, Lelliottia_amnigena_S28_bc28__testmultiplegenomes.RAST.CDS.2661, Lelliottia_amnigena_S28_bc28__testmultiplegenomes.RAST.CDS.2663, Lelliottia_amnigena_S28_bc28__testmultiplegenomes.RAST.CDS.4228, Lelliottia_amnigena_S28_bc28__testmultiplegenomes.RAST.CDS.4560, Lelliottia_amnigena_S28_bc28__testmultiplegenomes.RAST.CDS.1803, Lelliottia_amnigena_S28_bc28__testmultiplegenomes.RAST.CDS.4724, Lelliottia_amnigena_S28_bc28__testmultiplegenomes.RAST.CDS.4725, Lelliottia_amnigena_S28_bc28__testmultiplegenomes.RAST.CDS.3607, Lelliottia_amnigena_S28_bc28__testmultiplegenomes.RAST.CDS.2276, Lelliottia_amnigena_S28_bc28__testmultiplegenomes.RAST.CDS.3894, Lelliottia_amnigena_S28_bc28__testmultiplegenomes.RAST.CDS.3269, Lelliottia_amnigena_S28_bc28__testmultiplegenomes.RAST.CDS.3268, Lelliottia_amnigena_S28_bc28__testmultiplegenomes.RAST.CDS.2584, Lelliottia_amnigena_S28_bc28__testmultiplegenomes.RAST.CDS.4355

Subsystem: Starch and sucrose metabolism